Tetrahydrofolate interconversion in Salimicrobium halophilum

Class: One-carbon metabolism. Proteins placed by automatic annotation (unreviewed entries).

Member: glycine hydroxymethyltransferase (EC 2.1.2.1). Genes: glyA (SAMN04490247_1459, A0A1G8SIE3)
  (6R)-5,10-methylene-5,6,7,8-tetrahydrofolate + glycine + H2O = (6S)-5,6,7,8-tetrahydrofolate + L-serine [RHEA:15481]
Member: methenyltetrahydrofolate cyclohydrolase (EC 3.5.4.9); methylenetetrahydrofolate dehydrogenase (NADP(+)) (EC 1.5.1.5). Genes: folD (SAMN04490247_0214, A0A1G8PUX2)
  (6R)-5,10-methenyltetrahydrofolate + H2O = (6R)-10-formyltetrahydrofolate + H(+) [RHEA:23700]
  (6R)-5,10-methylene-5,6,7,8-tetrahydrofolate + NADP(+) = (6R)-5,10-methenyltetrahydrofolate + NADPH [RHEA:22812]
